DTMP biosynthesis via salvage pathway in Shewanella hanedai

Class: Pyrimidine metabolism. Proteins placed by automatic annotation (unreviewed entries).

Sub-pathway: dTMP from thymine
Step 1 of 2: thymidine phosphorylase (EC 2.4.2.4); pyrimidine-nucleoside phosphorylase (EC 2.4.2.2). Genes: deoA (FN961_24330, A0A553JFB1)
  thymidine + phosphate = 2-deoxy-alpha-D-ribose 1-phosphate + thymine [RHEA:16037]
